Organism: Spirosoma agri. Proteins placed by automatic annotation (unreviewed entries).

Sub-pathway: prephenate from chorismate
Step 1 of 1: chorismate mutase (EC 5.4.99.5); prephenate dehydratase (EC 4.2.1.51). Genes: pheA (GK091_06025, A0A6M0IDR2)
  chorismate = prephenate [RHEA:13897]
  prephenate + H(+) = 3-phenylpyruvate + CO2 + H2O [RHEA:21648]

Pathway: prephenate biosynthesis (metabolic intermediate biosynthesis) in Spirosoma agri.
